# Biosynthesis of various plant secondary metabolites - Gilvimarinus japonicus
KEGG pathway gjp00999
Organism: Gilvimarinus japonicus (Prokaryotes > Bacteria > other Gammaproteobacteria > Gilvimarinus)
Projected from a reference pathway through KEGG orthologs, so not all of it need apply to this organism.
Only part of this genome's gene assignments is listed here.
Class: Metabolism > Biosynthesis of other secondary metabolites

Reactions:
* L-Methionine => S-Adenosyl-L-methionine. Orthophosphate + Diphosphate + S-Adenosyl-L-methionine <=> ATP + L-Methionine + H2O (R00177, EC 2.5.1.6). Catalysed by S-adenosylmethionine synthetase: metK (R50076_33210).
* cis-beta-D-Glucosyl-2-hydroxycinnamate => cis-2-Hydroxycinnamate. cis-beta-D-Glucosyl-2-hydroxycinnamate + H2O <=> cis-2-Hydroxycinnamate + D-Glucose (R04998, EC 3.2.1.21). Catalysed by beta-glucosidase: R50076_21000.
* 3-Dehydroshikimate => 3,5-Dehydroshikimate. 3-Dehydroshikimate + NADP+ <=> 3,5-Dehydroshikimate + NADPH + H+ (R12885, EC 1.1.1.25). Catalysed by shikimate dehydrogenase: aroE (R50076_00410).
